# Efferocytosis - Fragilariopsis cylindrus
KEGG pathway fcy04148
Organism: Fragilariopsis cylindrus (Eukaryotes > Protists > Stramenopiles > Diatoms)
Genes are placed on KEGG's reference pathway by orthology. The organism may not use every step.
Only part of this genome's gene assignments is listed here.
Class: Cellular Processes > Transport and catabolism

## Interactions and regulation (reference wiring, genes placed by orthology)
* FRACYDRAFT_212147 [RAB5C] binds FRACYDRAFT_208331 [VPS11].
* FRACYDRAFT_208331 [VPS11]/FRACYDRAFT_246060 [VPS41] binds FRACYDRAFT_162382 [RAB7A].

## Genes
* FRACYDRAFT_271239: ubiquinol-cytochrome c r [K00411; EC 7.1.1.8]
* FRACYDRAFT_182884: Arg1 arginase 1 [K01476; EC 3.5.3.1]
* hCDK7 (FRACYDRAFT_158135): Pkinase-domain-containing protein [K04371; EC 2.7.11.24]
* FRACYDRAFT_212147: ras-related small GTPase Rab5 [K07889]
* FRACYDRAFT_162382: hypothetical protein [K07897; EC 3.6.5.2]
* FRACYDRAFT_208331: hypothetical protein [K20179]
* FRACYDRAFT_246060: hypothetical protein [K20184]
